A KEGG organism pathway
Organism: Flavivirga eckloniae (Prokaryotes > Bacteria > Bacteroidota > Flavivirga)
The steps and any description are KEGG's general ones. This genome's genes are matched to them by orthology.

[Reaction sequence 1]
1) L-Ornithine <=> L-Glutamate 5-semialdehyde. L-Ornithine + 2-Oxoglutarate <=> L-Glutamate 5-semialdehyde + L-Glutamate (R00667, EC 2.6.1.13). Catalysed by ornithine--oxo-acid transaminase: rocD (C1H87_21440).
2) L-Glutamate 5-semialdehyde <=> (S)-1-Pyrroline-5-carboxylate. L-Glutamate 5-semialdehyde <=> (S)-1-Pyrroline-5-carboxylate + H2O (R03314). Non-enzymatic.
3) (S)-1-Pyrroline-5-carboxylate <=> L-Proline. L-Proline + NAD+ <=> (S)-1-Pyrroline-5-carboxylate + NADH + H+ (R01248, EC 1.5.1.2). Catalysed by pyrroline-5-carboxylate reductase: proC (C1H87_15540). Alternatively: L-Proline + NADP+ <=> (S)-1-Pyrroline-5-carboxylate + NADPH + H+ (R01251, EC 1.5.1.2). Catalysed by pyrroline-5-carboxylate reductase: proC.
4) L-Proline => (S)-1-Pyrroline-5-carboxylate. L-Proline + Quinone <=> (S)-1-Pyrroline-5-carboxylate + Hydroquinone (R01253, EC 1.5.5.2). Catalysed by proline dehydrogenase: C1H87_00505.

[Reaction sequence 2]
1) L-Glutamate => L-Glutamyl 5-phosphate. ATP + L-Glutamate <=> ADP + L-Glutamyl 5-phosphate (R00239, EC 2.7.2.11). Catalysed by glutamate 5-kinase: proB (C1H87_15555).
2) L-Glutamyl 5-phosphate => L-Glutamate 5-semialdehyde. L-Glutamate 5-semialdehyde + Orthophosphate + NADP+ <=> L-Glutamyl 5-phosphate + NADPH + H+ (R03313, EC 1.2.1.41). Catalysed by glutamate-5-semialdehyde dehydrogenase: C1H87_15550.
3) L-Glutamate 5-semialdehyde <=> (S)-1-Pyrroline-5-carboxylate. L-Glutamate 5-semialdehyde <=> (S)-1-Pyrroline-5-carboxylate + H2O (R03314). Non-enzymatic.
4) (S)-1-Pyrroline-5-carboxylate <=> L-Proline. Reaction R01251 (proC), as in step 3 of reaction sequence 1.

[Further reactions]
  N4-Acetylaminobutanal => 4-Acetamidobutanoate. N4-Acetylaminobutanal + NAD+ + H2O <=> 4-Acetamidobutanoate + NADH + H+ (R05050, EC 1.2.1.3). Catalysed by aldehyde dehydrogenase (NAD+): C1H87_01780.
  L-Glutamate 5-semialdehyde => L-Glutamate. L-Glutamate 5-semialdehyde + NADP+ + H2O <=> L-Glutamate + NADPH + H+ (R13148, EC 1.2.1.88). Catalysed by 1-pyrroline-5-carboxylate dehydrogenase: pruA (C1H87_06815).
  L-Arginine => L-Ornithine. L-Arginine + H2O <=> L-Ornithine + Urea (R00551, EC 3.5.3.1). Catalysed by arginase: C1H87_04955.
  4-Guanidinobutanamide => 4-Guanidinobutanoate. 4-Guanidinobutanamide + H2O <=> 4-Guanidinobutanoate + Ammonia (R03180, EC 3.5.1.4). Catalysed by amidase: C1H87_02885.
  4-Aminobutyraldehyde => 4-Aminobutanoate. 4-Aminobutyraldehyde + NADP+ + H2O <=> 4-Aminobutanoate + NADPH + H+ (R01986, EC 1.2.1.3). Catalysed by aldehyde dehydrogenase (NAD+): C1H87_01780.
  4-Aminobutyraldehyde => 4-Aminobutanoate. 4-Aminobutyraldehyde + NAD+ + H2O <=> 4-Aminobutanoate + NADH + H+ (R02549, EC 1.2.1.3). Catalysed by aldehyde dehydrogenase (NAD+): C1H87_01780.
  Putrescine => N-Acetylputrescine. Acetyl-CoA + Putrescine <=> CoA + N-Acetylputrescine (R01154, EC 2.3.1.57). Catalysed by diamine N-acetyltransferase: C1H87_03620.
  Creatinine <=> Creatine. Creatinine + H2O <=> Creatine (R01884, EC 3.5.2.10). Catalysed by creatinine amidohydrolase: C1H87_07275.
  L-Glutamate 5-semialdehyde => L-Glutamate. L-Glutamate 5-semialdehyde + NAD+ + H2O <=> L-Glutamate + NADH + H+ (R00245, EC 1.2.1.88). Catalysed by 1-pyrroline-5-carboxylate dehydrogenase: pruA.
  (S)-1-Pyrroline-5-carboxylate => L-Glutamate. (S)-1-Pyrroline-5-carboxylate + NAD+ + 2 H2O <=> L-Glutamate + NADH + H+ (R00707, EC 1.2.1.88). Catalysed by 1-pyrroline-5-carboxylate dehydrogenase: pruA.
  L-1-Pyrroline-3-hydroxy-5-carboxylate => Hydroxyproline. Hydroxyproline + NAD+ <=> L-1-Pyrroline-3-hydroxy-5-carboxylate + NADH + H+ (R03291, EC 1.5.1.2). Catalysed by pyrroline-5-carboxylate reductase: proC.
  L-1-Pyrroline-3-hydroxy-5-carboxylate => Hydroxyproline. Hydroxyproline + NADP+ <=> L-1-Pyrroline-3-hydroxy-5-carboxylate + NADPH + H+ (R03293, EC 1.5.1.2). Catalysed by pyrroline-5-carboxylate reductase: proC.
  L-4-Hydroxyglutamate semialdehyde => L-erythro-4-Hydroxyglutamate. L-erythro-4-Hydroxyglutamate + NADH + H+ <=> L-4-Hydroxyglutamate semialdehyde + NAD+ + H2O (R05051, EC 1.2.1.88). Catalysed by 1-pyrroline-5-carboxylate dehydrogenase: pruA.
  L-erythro-4-Hydroxyglutamate => (4R)-4-Hydroxy-2-oxoglutarate. L-erythro-4-Hydroxyglutamate + 2-Oxoglutarate <=> (4R)-4-Hydroxy-2-oxoglutarate + L-Glutamate (R05052, EC 2.6.1.1). Catalysed by aspartate aminotransferase: C1H87_06470, C1H87_06885.
  L-1-Pyrroline-3-hydroxy-5-carboxylate => L-erythro-4-Hydroxyglutamate. L-1-Pyrroline-3-hydroxy-5-carboxylate + NAD+ + 2 H2O <=> L-erythro-4-Hydroxyglutamate + NADH + H+ (R04444, EC 1.2.1.88). Catalysed by 1-pyrroline-5-carboxylate dehydrogenase: pruA.
  L-1-Pyrroline-3-hydroxy-5-carboxylate => L-erythro-4-Hydroxyglutamate. L-1-Pyrroline-3-hydroxy-5-carboxylate + NADP+ + 2 H2O <=> L-erythro-4-Hydroxyglutamate + NADPH + H+ (R04445, EC 1.2.1.88). Catalysed by 1-pyrroline-5-carboxylate dehydrogenase: pruA.
  Peptide => L-Proline. Peptide + H2O <=> L-Proline + Peptide (R00135, EC 3.4.11.5). Catalysed by proline iminopeptidase: C1H87_22980.

The pathway described above: Arginine and proline metabolism - Flavivirga eckloniae
KEGG pathway fek00330
Class: Metabolism > Amino acid metabolism

[Modules complete in this genome]
  Proline biosynthesis, glutamate => proline (M00015)
  Proline degradation, proline => glutamate (M00970)
  Proline metabolism (M00972)
